Valine, leucine, and isoleucine metabolism in Rubeoparvulum massiliense DSM 100479
Subsystem of AGORA2 Rubeoparvulum massiliense DSM 100479, a genome-scale metabolic model of Rubeoparvulum massiliense DSM 100479, version 2.01. It holds 19 reactions and 13 genes.

- 2-methylbutanoyl-CoA(4-) + dihydrolipoamide <=> S-(2-Methylbutanoyl)-dihydrolipoamide + Coenzyme A in the cytosol. (S)-2-methylbutanoyl-CoA:enzyme N6-(dihydrolipoyl)lysine S-(2-methylbutanoyl)transferase (EC 2.3.1.168), encoded by BN1691_RS10800.
- dihydrolipoamide + Isovaleryl-CoA <=> S-(2-Methylbutanoyl)-dihydrolipoamide + Coenzyme A in the cytosol. 3-methylbutanoyl-CoA:enzyme N6-(dihydrolipoyl)lysine (EC 2.3.1.168), encoded by BN1691_RS10800.
- 2-Methyl-1-hydroxybutyl-TPP + lipoamide <=> S-(2-Methylbutanoyl)-dihydrolipoamide + Thiamine diphosphate in the cytosol. LPAMMBT2 (EC 1.2.4.4), encoded by BN1691_RS10805 and BN1691_RS10810.
- 3-methyl-2-oxobutanoate + proton + Thiamine diphosphate => 2-Methyl-1-hydroxypropyl-TPP + Carbon dioxide in the cytosol. Branched-chain alpha-keto acid dehydrogenase, E1 component, beta subunit (EC 1.2.4.4), encoded by BN1691_RS10805 and BN1691_RS10810.
- 2-Methyl-1-hydroxypropyl-TPP + lipoamide <=> S-(2-Methylpropanoyl)-dihydrolipoamide + Thiamine diphosphate in the cytosol. LPAMMPT (EC 1.2.4.4), encoded by BN1691_RS10810 and BN1691_RS10805.
- dihydrolipoamide + isobutyryl-CoA(4-) <=> S-(2-Methylpropanoyl)-dihydrolipoamide + Coenzyme A in the cytosol. 2-methylpropanoyl-coa[c]:enzyme N6-(dihydrolipoyl)lysine (EC 2.3.1.168), encoded by BN1691_RS10800.
- 3-methyl-2-oxopentanoate + proton + Thiamine diphosphate => 2-Methyl-1-hydroxybutyl-TPP + Carbon dioxide in the cytosol. 3 methyl 2 oxopentanoate decarboxylase (EC 1.2.4.4), encoded by BN1691_RS10805 and BN1691_RS10810.
- 4-methyl-2-oxopentanoate + proton + Thiamine diphosphate => 3-Methyl-1-hydroxybutyl-TPP + Carbon dioxide in the cytosol. 4-methyl-2-oxopentanoate decarboxylase (EC 1.2.4.4), encoded by BN1691_RS10805 and BN1691_RS10810.
- 3-Methyl-1-hydroxybutyl-TPP + lipoamide <=> S-(3-Methylbutanoyl)-dihydrolipoamide + Thiamine diphosphate in the cytosol. LPAMMBT (EC 1.2.4.4), encoded by BN1691_RS10805 and BN1691_RS10810.
- 2-Oxobutanoate + Hydroxy ethyl Thiamin diphosphate <=> (S)-2-Aceto-2-hydroxybutanoate + Thiamine diphosphate in the cytosol. (S)-2-Aceto-2-hydroxybutanoate pyruvate-lyase (carboxylating) (EC 2.2.1.6), encoded by BN1691_RS11730.
- proton + Pyruvate + Thiamine diphosphate => Carbon dioxide + Hydroxy ethyl Thiamin diphosphate in the cytosol. pyruvatethiamin diphosphate acetaldehydetransferase (EC 2.2.1.6), encoded by BN1691_RS11730.
- Flavin adenine dinucleotide oxidized + Isovaleryl-CoA <=> 3-methylbut-2-enoyl-CoA(4-) + Flavin adenine dinucleotide reduced in the cytosol. 3-Methylbutanoyl-CoA:(acceptor) 2,3-oxidoreductase (EC 1.3.8.4), encoded by BN1691_RS00515.
- 3-methylbut-2-enoyl-CoA(4-) + ATP + Bicarbonate <=> trans-3-methylglutaconyl-CoA(5-) + ADP + proton + hydrogenphosphate in the cytosol. Methylcrotonyl-CoA carboxylase (EC 6.4.1.4), encoded by BN1691_RS12960.
- 3-hydroxy-2-methylpropanoate + Nicotinamide adenine dinucleotide => 2-methyl-3-oxopropanoate + proton + Nicotinamide adenine dinucleotide - reduced in the cytosol. 3 hydroxyisobutyrate dehydrogenase (EC 1.1.1.31), encoded by BN1691_RS06400.
- Water + L-leucine + Nicotinamide adenine dinucleotide <=> 4-methyl-2-oxopentanoate + proton + Nicotinamide adenine dinucleotide - reduced + Ammonium in the cytosol. L-leucine:NAD+ oxidoreductase(deaminating) (EC 1.4.1.9), encoded by BN1691_RS06365 or BN1691_RS10820.
- Water + L-isoleucine + Nicotinamide adenine dinucleotide <=> 3-methyl-2-oxopentanoate + proton + Nicotinamide adenine dinucleotide - reduced + Ammonium in the cytosol. ile-L[c]:nad[c]+ oxidoreductase(deaminating) (EC 1.4.1.9), encoded by BN1691_RS10820 or BN1691_RS06365.
- Water + Nicotinamide adenine dinucleotide + L-valine <=> 3-methyl-2-oxobutanoate + proton + Nicotinamide adenine dinucleotide - reduced + Ammonium in the cytosol. Valine dehydrogenase (NAD+) (EC 1.4.1.23), encoded by BN1691_RS10820 or BN1691_RS06365.
- 2-methylacetoacetyl-CoA(4-) + Coenzyme A => Acetyl-CoA + Propanoyl-CoA in the cytosol. 2-Methylacetyl-CoA thiolase (EC 2.3.1.16), encoded by (BN1691_RS07045 or BN1691_RS06395) or BN1691_RS05770.
- proton + (S)-methylmalonyl-CoA(5-) => Carbon dioxide + Propanoyl-CoA in the cytosol. Methylmalonyl Coenzyme A Decarboxylase (EC 4.1.1.9), encoded by BN1691_RS10780.